NADH dehydrogenase in Zoogloeaceae bacteirum Par-f-2

Genome GCA_003054515.1 (Betaproteobacteria); 14 of 15 orthologous groups present.

- NuoB, NADH:ubiquinone oxidoreductase 20 kD subunit (chain B) or related Fe-S oxidoreductase (COG0377; EC 7.1.1.2): C3497_04395 (AVZ78773.1, 158 aa)
- NuoD, NADH:ubiquinone oxidoreductase 49 kD subunit (chain D) (COG0649; EC 7.1.1.2): C3497_04405 (AVZ78775.1, 417 aa)
- NuoK, NADH:ubiquinone oxidoreductase subunit 11 or 4L (chain K) (COG0713; EC 7.1.1.2): C3497_04440 (AVZ78781.1, 101 aa)
- NuoA, NADH:ubiquinone oxidoreductase subunit 3 (chain A) (COG0838; EC 7.1.1.2): C3497_04390 (AVZ78772.1, 124 aa)
- NuoJ, NADH:ubiquinone oxidoreductase subunit 6 (chain J) (COG0839; EC 7.1.1.2): C3497_04435 (AVZ78780.1, 200 aa)
- NuoC, NADH:ubiquinone oxidoreductase 27 kD subunit (chain C) (COG0852; EC 7.1.1.2): C3497_04400 (AVZ78774.1, 201 aa)
- NuoH, NADH:ubiquinone oxidoreductase subunit 1 (chain H) (COG1005; EC 7.1.1.2): C3497_04425 (AVZ78778.1, 349 aa)
- NuoN, NADH:ubiquinone oxidoreductase subunit 2 (chain N) (COG1007; EC 7.1.1.2): C3497_04455 (AVZ78784.1, 489 aa)
- NuoM, NADH:ubiquinone oxidoreductase subunit 4 (chain M) (COG1008; EC 7.1.1.2): C3497_04450 (AVZ78783.1, 493 aa)
- NuoL, Membrane H+-translocase/NADH:ubiquinone oxidoreductase subunit 5 (chain L)/Multisubunit Na+/H+ antiporter, MnhA subunit (COG1009; EC 7.1.1.2): C3497_00740 (AVZ78154.1, 526 aa), C3497_04445 (AVZ78782.1, 668 aa), C3497_04700 (AVZ80657.1, 896 aa), C3497_12685 (AVZ80182.1, 954 aa)
- NuoG, NADH dehydrogenase/NADH:ubiquinone oxidoreductase 75 kD subunit (chain G) (COG1034; EC 7.1.1.2): C3497_04420 (AVZ78777.1, 779 aa), C3497_04485 (AVZ78790.1, 234 aa)
- NuoI, Formate hydrogenlyase subunit 6/NADH:ubiquinone oxidoreductase 23 kD subunit (chain I) (COG1143; EC 7.1.1.2): C3497_04430 (AVZ78779.1, 161 aa), C3497_06270 (AVZ79080.1, 96 aa), C3497_13095 (AVZ80253.1, 291 aa), C3497_13110 (AVZ80256.1, 168 aa)
- NuoF, NADH:ubiquinone oxidoreductase, NADH-binding 51 kD subunit (chain F) (COG1894; EC 7.1.1.2): C3497_04415 (AVZ80650.1, 434 aa), C3497_04480 (AVZ78789.1, 601 aa)
- NuoE, NADH:ubiquinone oxidoreductase 24 kD subunit (chain E) (COG1905; EC 7.1.1.2): C3497_04410 (AVZ78776.1, 159 aa), C3497_04480 (AVZ78789.1, 601 aa)
Not found in this genome: NDUFA12 (COG3761)
